Pathway: Sulfoquinovose metabolism - Paracoccus aminovorans
KEGG pathway pamn00566
Organism: Paracoccus aminovorans (Prokaryotes > Bacteria > Alphaproteobacteria > Paracoccus)
Genes are placed on KEGG's reference pathway by orthology. The organism may not use every step.

## Reactions
UDP-glucose => UDP-6-sulfoquinovose. UDP-glucose + Sulfite <=> UDP-6-sulfoquinovose + H2O (R05775, EC 3.13.1.1). Catalysed by UDP-sulfoquinovose synthase: JCM7685_0377.
(2R)-3-Sulfolactate <=> 3-Sulfopyruvate. (2R)-3-Sulfolactate + NAD+ <=> 3-Sulfopyruvate + NADH + H+ (R07136, EC 1.1.1.37). Catalysed by malate dehydrogenase: mdh (JCM7685_2546).

## Other genes on the map
JCM7685_2931: flavin reductase domain-containing protein [K28637; EC 1.5.1.42]
